Valine, leucine and isoleucine biosynthesis in Sinorhizobium americanum
Subsystem of KBase model GCF_001889105.1, a genome-scale metabolic model of Sinorhizobium americanum. It holds 9 reactions and 8 genes.
The model file names no subsystems; reactions are grouped by the subsystem or pathway that their identifiers have in BiGG, VMH, KEGG or MetaCyc, so a group may be only a fragment of its pathway.

1. (S)-2-Aceto-2-hydroxybutanoate:NADP+ oxidoreductase (isomerizing), EC 1.1.1.86, 5.4.99.3
   2-Aceto-2-hydroxybutanoate ⇌ (R)-3-Hydroxy-3-methyl-2-oxopentanoate  (cytosol)
   Genes: SAMCFNEI73_RS11295

2. (R)-2,3-Dihydroxy-3-methylpentanoate:NADP+ oxidoreductase (isomerizing), EC 1.1.1.86
   NADP + 2,3-Dihydroxy-3-methylvalerate ⇌ NADPH + H+ + (R)-3-Hydroxy-3-methyl-2-oxopentanoate  (cytosol)
   Genes: SAMCFNEI73_RS11295

3. L-Valine:pyruvate aminotransferase, EC 2.6.1.66
   Pyruvate + L-Valine ⇌ L-Alanine + 3-Methyl-2-oxobutanoate  (cytosol)
   Genes: SAMCFNEI73_RS06915

4. acetyl-CoA:3-methyl-2-oxobutanoate C-acetyltransferase (thioester-hydrolysing, carboxymethyl-forming), EC 2.3.3.13, 4.1.3.12
   H2O + Acetyl-CoA + 3-Methyl-2-oxobutanoate → CoA + H+ + 2-Isopropylmalate  (cytosol)
   Genes: SAMCFNEI73_RS12870

5. 2-Isopropylmalate hydro-lyase, EC 4.2.1.33
   2-Isopropylmalate ⇌ H2O + 2-Isopropylmaleate  (cytosol)
   Genes: SAMCFNEI73_RS17095 or SAMCFNEI73_RS17170 or (SAMCFNEI73_RS17170 and SAMCFNEI73_RS17095)

6. 3-Isopropylmalate hydro-lyase, EC 4.2.1.33
   3-Isopropylmalate ⇌ H2O + 2-Isopropylmaleate  (cytosol)
   Genes: SAMCFNEI73_RS17095 or SAMCFNEI73_RS17170 or (SAMCFNEI73_RS17170 and SAMCFNEI73_RS17095)

7. 3-Isopropylmalate:NAD+ oxidoreductase, EC 1.1.1.85
   NAD + 3-Isopropylmalate ⇌ NADH + H+ + 2-isopropyl-3-oxosuccinate  (cytosol)
   Genes: SAMCFNEI73_RS23230 and SAMCFNEI73_RS17670

8. (R)-2,3-Dihydroxy-3-methylpentanoate hydro-lyase, EC 4.2.1.9
   2,3-Dihydroxy-3-methylvalerate → H2O + 3MOP  (cytosol)
   Genes: SAMCFNEI73_RS15605

9. (R)-2,3-Dihydroxy-3-methylbutanoate:NADP+ oxidoreductase (isomerizing), EC 1.1.1.86
   NADP + 2,3-Dihydroxy-isovalerate ⇌ NADPH + H+ + 2-Oxo-3-hydroxyisovalerate  (cytosol)
   Genes: SAMCFNEI73_RS11295